Glycerophospholipid metabolism in Dechloromonas agitata is5 (part 1 of 2)
Subsystem of EMBL GEMs Dechloromonas agitata is5, a genome-scale metabolic model of Dechloromonas agitata is5. It holds 188 reactions and 17 genes.
The model file names no subsystems; reactions are grouped by the subsystem or pathway that their identifiers have in BiGG, VMH, KEGG or MetaCyc, so a group may be only a fragment of its pathway.

1. Acyl-(acyl carrier protein):phosphate acyltransferase (C12:0) (ACPPAT120)
   Dodecanoyl-ACP (n-C12:0ACP) + H+ + Phosphate -> Acyl carrier protein + Dodecanoly-phosphate (n-C12:0)  (cytosol)
   Genes: WP_027458471.1 or (WP_027458471.1 and WP_027458475.1)

2. Acyl-phosphate:glycerol-3-phosphate acyltransferase (C12:0) (APG3PAT120)
   Dodecanoly-phosphate (n-C12:0) + Glycerol 3-phosphate -> 1-dodecanoyl-sn-glycerol 3-phosphate + H+ + Phosphate  (cytosol)
   Genes: WP_027456538.1

3. 1-tetradecanoyl-sn-glycerol 3-phosphate O-acyltransferase (n-C12:0) (AGPAT120), EC 2.3.1.51
   1-dodecanoyl-sn-glycerol 3-phosphate + Dodecanoyl-ACP (n-C12:0ACP) -> Acyl carrier protein + 1,2-didodecanoyl-sn-glycerol 3-phosphate  (cytosol)
   Genes: WP_027457621.1

4. CDP-diacylglycerol synthetase (n-C12:0) (DASYN120), EC 2.7.7.41
   CTP + H+ + 1,2-didodecanoyl-sn-glycerol 3-phosphate -> CDP-1,2-didodecanoylglycerol + Diphosphate  (cytosol)
   Genes: WP_027458604.1

5. Phosphatidylglycerol synthase (n-C12:0) (PGSA120), EC 2.7.8.5
   CDP-1,2-didodecanoylglycerol + Glycerol 3-phosphate -> CMP + H+ + Phosphatidylglycerophosphate (didodecanoyl, n-C12:0)  (cytosol)
   Genes: WP_027458495.1

6. Phosphatidylglycerol phosphate phosphatase (n-C14:0) (PGPP120), EC 3.1.3.27
   H2O + Phosphatidylglycerophosphate (didodecanoyl, n-C12:0) -> Phosphatidylglycerol (didodecanoyl, n-C12:0) + Phosphate  (cytosol)
   Genes: WP_027457379.1

7. Phosphatidylserine syntase (n-C12:0) (PSSA120), EC 2.7.8.8
   CDP-1,2-didodecanoylglycerol + L-Serine -> CMP + H+ + Phosphatidylserine (didodecanoyl, n-C12:0)  (cytosol)
   Genes: WP_027459066.1

8. Phosphatidylserine decarboxylase (n-C12:0) (PSD120), EC 4.1.1.65
   H+ + Phosphatidylserine (didodecanoyl, n-C12:0) -> CO2 + Phosphatidylethanolamine (didodecanoyl, n-C12:0)  (cytosol)
   Genes: WP_027458080.1

9. Phosphatidate phosphatase (n-C12:0) (PAPA120)
   H2O + 1,2-didodecanoyl-sn-glycerol 3-phosphate -> 1,2-Diacyl-sn-glycerol (didodecanoyl, n-C12:0) + Phosphate  (cytosol)

10. Diacylglycerol kinase (n-C12:0) (DAGK120)
   1,2-Diacyl-sn-glycerol (didodecanoyl, n-C12:0) + ATP -> ADP + H+ + 1,2-didodecanoyl-sn-glycerol 3-phosphate  (cytosol)
   Genes: WP_051452915.1

11. Acylphosphatase (C12:0) (APH120)
   Dodecanoly-phosphate (n-C12:0) + H2O -> Dodecanoate (n-C12:0) + 2 H+ + Phosphate  (cytosol)
   Genes: WP_027459010.1

12. 2-acyl-glycerophospho-ethanolamine acyltransferase (n-C12:0) (2AGPEAT120)
   2-Acyl-sn-glycero-3-phosphoethanolamine (n-C12:0) + ATP + Dodecanoate (n-C12:0) -> AMP + Phosphatidylethanolamine (didodecanoyl, n-C12:0) + Diphosphate  (cytosol)
   Genes: WP_027456637.1

13. 2-acyl-glycerophospho-glycerol acyltransferase (n-C12:0) (2AGPGAT120)
   2-Acyl-sn-glycero-3-phosphoglycerol (n-C12:0) + ATP + Dodecanoate (n-C12:0) -> AMP + Phosphatidylglycerol (didodecanoyl, n-C12:0) + Diphosphate  (cytosol)
   Genes: WP_027456637.1

14. Acyl-(acyl carrier protein):phosphate acyltransferase (C14:0) (ACPPAT140)
   H+ + Myristoyl-ACP (n-C14:0ACP) + Phosphate -> Acyl carrier protein + Tetradecanoyl-phosphate (n-C14:0)  (cytosol)
   Genes: WP_027458471.1 or (WP_027458471.1 and WP_027458475.1)

15. Acyl-phosphate:glycerol-3-phosphate acyltransferase (C14:0) (APG3PAT140)
   Glycerol 3-phosphate + Tetradecanoyl-phosphate (n-C14:0) -> 1-tetradecanoyl-sn-glycerol 3-phosphate + H+ + Phosphate  (cytosol)
   Genes: WP_027456538.1

16. 1-tetradecanoyl-sn-glycerol 3-phosphate O-acyltransferase (n-C14:0) (AGPAT140), EC 2.3.1.51
   1-tetradecanoyl-sn-glycerol 3-phosphate + Myristoyl-ACP (n-C14:0ACP) -> Acyl carrier protein + 1,2-ditetradecanoyl-sn-glycerol 3-phosphate  (cytosol)
   Genes: WP_027457621.1

17. CDP-diacylglycerol synthetase (n-C14:0) (DASYN140), EC 2.7.7.41
   CTP + H+ + 1,2-ditetradecanoyl-sn-glycerol 3-phosphate -> CDP-1,2-ditetradecanoylglycerol + Diphosphate  (cytosol)

18. Phosphatidylglycerol synthase (n-C14:0) (PGSA140)
   CDP-1,2-ditetradecanoylglycerol + Glycerol 3-phosphate -> CMP + H+ + Phosphatidylglycerophosphate (ditetradecanoyl, n-C14:0)  (cytosol)
   Genes: WP_027458495.1

19. Phosphatidylserine syntase (n-C14:0) (PSSA140)
   CDP-1,2-ditetradecanoylglycerol + L-Serine -> CMP + H+ + Phosphatidylserine (ditetradecanoyl, n-C14:0)  (cytosol)

20. Phosphatidylserine decarboxylase (n-C14:0) (PSD140)
   H+ + Phosphatidylserine (ditetradecanoyl, n-C14:0) -> CO2 + Phosphatidylethanolamine (ditetradecanoyl, n-C14:0)  (cytosol)
   Genes: WP_027458080.1

21. Phosphatidate phosphatase (n-C14:0) (PAPA140)
   H2O + 1,2-ditetradecanoyl-sn-glycerol 3-phosphate -> 1,2-Diacyl-sn-glycerol (ditetradecanoyl, n-C14:0) + Phosphate  (cytosol)

22. Diacylglycerol kinase (n-C14:0) (DAGK140)
   1,2-Diacyl-sn-glycerol (ditetradecanoyl, n-C14:0) + ATP -> ADP + H+ + 1,2-ditetradecanoyl-sn-glycerol 3-phosphate  (cytosol)
   Genes: WP_051452915.1

23. Acylphosphatase (C14:0) (APH140)
   H2O + Tetradecanoyl-phosphate (n-C14:0) -> 2 H+ + Phosphate + Tetradecanoate (n-C14:0)  (cytosol)
   Genes: WP_027459010.1

24. 2-acyl-glycerophospho-ethanolamine acyltransferase (n-C14:0) (2AGPEAT140)
   2-Acyl-sn-glycero-3-phosphoethanolamine (n-C14:0) + ATP + Tetradecanoate (n-C14:0) -> AMP + Phosphatidylethanolamine (ditetradecanoyl, n-C14:0) + Diphosphate  (cytosol)
   Genes: WP_027456637.1

25. 2-acyl-glycerophospho-glycerol acyltransferase (n-C14:0) (2AGPGAT140)
   2-Acyl-sn-glycero-3-phosphoglycerol (n-C14:0) + ATP + Tetradecanoate (n-C14:0) -> AMP + Phosphatidylglycerol (ditetradecanoyl, n-C14:0) + Diphosphate  (cytosol)
   Genes: WP_027456637.1

26. Acyl-(acyl carrier protein):phosphate acyltransferase (C14:1) (ACPPAT141)
   H+ + Phosphate + Cis-tetradec-7-enoyl-[acyl-carrier protein] (n-C14:1) -> Acyl carrier protein + Tetradecanoyl-phosphate (n-C14:1)  (cytosol)
   Genes: WP_027458471.1 or (WP_027458471.1 and WP_027458475.1)

27. Acyl-phosphate:glycerol-3-phosphate acyltransferase (C14:1) (APG3PAT141)
   Glycerol 3-phosphate + Tetradecanoyl-phosphate (n-C14:1) -> 1-tetradec-7-enoyl-sn-glycerol 3-phosphate + H+ + Phosphate  (cytosol)
   Genes: WP_027456538.1

28. 1-tetradec-7-enoyl-sn-glycerol 3-phosphate O-acyltransferase (n-C14:1) (AGPAT141), EC 2.3.1.51
   1-tetradec-7-enoyl-sn-glycerol 3-phosphate + Cis-tetradec-7-enoyl-[acyl-carrier protein] (n-C14:1) -> Acyl carrier protein + 1,2-ditetradec-7-enoyl-sn-glycerol 3-phosphate  (cytosol)
   Genes: WP_027457621.1

29. CDP-diacylglycerol synthetase (n-C14:1) (DASYN141), EC 2.7.7.41
   CTP + H+ + 1,2-ditetradec-7-enoyl-sn-glycerol 3-phosphate -> CDP-1,2-ditetradec-7-enoylglycerol + Diphosphate  (cytosol)

30. Phosphatidylglycerol synthase (n-C14:1) (PGSA141)
   CDP-1,2-ditetradec-7-enoylglycerol + Glycerol 3-phosphate -> CMP + H+ + Phosphatidylglycerophosphate (ditetradec-7-enoyl, n-C14:1)  (cytosol)
   Genes: WP_027458495.1

31. Phosphatidylserine syntase (n-C14:1) (PSSA141)
   CDP-1,2-ditetradec-7-enoylglycerol + L-Serine -> CMP + H+ + Phosphatidylserine (ditetradec-7-enoyl, n-C14:1)  (cytosol)

32. Phosphatidylserine decarboxylase (n-C14:1) (PSD141)
   H+ + Phosphatidylserine (ditetradec-7-enoyl, n-C14:1) -> CO2 + Phosphatidylethanolamine (ditetradec-7-enoyl, n-C14:1)  (cytosol)
   Genes: WP_027458080.1

33. Phosphatidate phosphatase (n-C14:1) (PAPA141)
   H2O + 1,2-ditetradec-7-enoyl-sn-glycerol 3-phosphate -> 1,2-Diacyl-sn-glycerol (ditetradec-7-enoyl, n-C14:1) + Phosphate  (cytosol)

34. Diacylglycerol kinase (n-C14:1) (DAGK141)
   1,2-Diacyl-sn-glycerol (ditetradec-7-enoyl, n-C14:1) + ATP -> ADP + H+ + 1,2-ditetradec-7-enoyl-sn-glycerol 3-phosphate  (cytosol)
   Genes: WP_051452915.1

35. Acylphosphatase (C14:1) (APH141)
   H2O + Tetradecanoyl-phosphate (n-C14:1) -> 2 H+ + Phosphate + Tetradecenoate (n-C14:1)  (cytosol)
   Genes: WP_027459010.1

36. 2-acyl-glycerophospho-ethanolamine acyltransferase (n-C14:1) (2AGPEAT141)
   2-Acyl-sn-glycero-3-phosphoethanolamine (n-C14:1) + ATP + Tetradecenoate (n-C14:1) -> AMP + Phosphatidylethanolamine (ditetradec-7-enoyl, n-C14:1) + Diphosphate  (cytosol)
   Genes: WP_027456637.1

37. 2-acyl-glycerophospho-glycerol acyltransferase (n-C14:1) (2AGPGAT141)
   2-Acyl-sn-glycero-3-phosphoglycerol (n-C14:1) + ATP + Tetradecenoate (n-C14:1) -> AMP + Phosphatidylglycerol (ditetradec-7-enoyl, n-C14:1) + Diphosphate  (cytosol)
   Genes: WP_027456637.1

38. Acyl-(acyl carrier protein):phosphate acyltransferase (C16:0) (ACPPAT160)
   H+ + Palmitoyl-ACP (n-C16:0ACP) + Phosphate -> Acyl carrier protein + Hexadecanoyl-phosphate (n-C16:0)  (cytosol)
   Genes: WP_027458471.1 or (WP_027458471.1 and WP_027458475.1)

39. Acyl-phosphate:glycerol-3-phosphate acyltransferase (C16:0) (APG3PAT160)
   Glycerol 3-phosphate + Hexadecanoyl-phosphate (n-C16:0) -> 1-hexadecanoyl-sn-glycerol 3-phosphate + H+ + Phosphate  (cytosol)
   Genes: WP_027456538.1

40. 1-hexadecanoyl-sn-glycerol 3-phosphate O-acyltransferase (n-C16:0) (AGPAT160), EC 2.3.1.51
   1-hexadecanoyl-sn-glycerol 3-phosphate + Palmitoyl-ACP (n-C16:0ACP) -> Acyl carrier protein + 1,2-dihexadecanoyl-sn-glycerol 3-phosphate  (cytosol)
   Genes: WP_027457621.1

41. CDP-diacylglycerol synthetase (n-C16:0) (DASYN160), EC 2.7.7.41
   CTP + H+ + 1,2-dihexadecanoyl-sn-glycerol 3-phosphate -> CDP-1,2-dihexadecanoylglycerol + Diphosphate  (cytosol)
   Genes: WP_027458604.1

42. CDPPT160
   CDP-1,2-dihexadecanoylglycerol + Myo-Inositol -> CMP + H+ + Phosphatidyl 1D myo inositol  (cytosol)

43. Phosphatidylglycerol synthase (n-C16:0) (PGSA160), EC 2.7.8.5
   CDP-1,2-dihexadecanoylglycerol + Glycerol 3-phosphate -> CMP + H+ + Phosphatidylglycerophosphate (dihexadecanoyl, n-C16:0)  (cytosol)
   Genes: WP_027458495.1

44. Phosphatidylglycerol phosphate phosphatase (n-C16:0) (PGPP160), EC 3.1.3.27
   H2O + Phosphatidylglycerophosphate (dihexadecanoyl, n-C16:0) -> Phosphatidylglycerol (dihexadecanoyl, n-C16:0) + Phosphate  (cytosol)
   Genes: WP_027457379.1

45. Phosphatidylserine syntase (n-C16:0) (PSSA160), EC 2.7.8.8
   CDP-1,2-dihexadecanoylglycerol + L-Serine -> CMP + H+ + Phosphatidylserine (dihexadecanoyl, n-C16:0)  (cytosol)
   Genes: WP_027459066.1

46. Phosphatidylserine decarboxylase (n-C16:0) (PSD160), EC 4.1.1.65
   H+ + Phosphatidylserine (dihexadecanoyl, n-C16:0) -> CO2 + Phosphatidylethanolamine (dihexadecanoyl, n-C16:0)  (cytosol)
   Genes: WP_027458080.1

47. Acylphosphatase (C16:0) (APH160)
   H2O + Hexadecanoyl-phosphate (n-C16:0) -> 2 H+ + Hexadecanoate (n-C16:0) + Phosphate  (cytosol)
   Genes: WP_027459010.1

48. 2-acyl-glycerophospho-ethanolamine acyltransferase (n-C16:0) (2AGPEAT160), EC 2.3.1.40
   2-Acyl-sn-glycero-3-phosphoethanolamine (n-C16:0) + ATP + Hexadecanoate (n-C16:0) -> AMP + Phosphatidylethanolamine (dihexadecanoyl, n-C16:0) + Diphosphate  (cytosol)
   Genes: WP_027456637.1

49. 2-acyl-glycerophospho-glycerol acyltransferase (n-C16:0) (2AGPGAT160)
   2-Acyl-sn-glycero-3-phosphoglycerol (n-C16:0) + ATP + Hexadecanoate (n-C16:0) -> AMP + Phosphatidylglycerol (dihexadecanoyl, n-C16:0) + Diphosphate  (cytosol)
   Genes: WP_027456637.1

50. Acyl-(acyl carrier protein):phosphate acyltransferase (C16:1) (ACPPAT161)
   H+ + Cis-hexadec-9-enoyl-[acyl-carrier protein] (n-C16:1) + Phosphate -> Acyl carrier protein + Hexadecanoyl-phosphate (n-C16:1)  (cytosol)
   Genes: WP_027458471.1 or (WP_027458471.1 and WP_027458475.1)

51. Acyl-phosphate:glycerol-3-phosphate acyltransferase (C16:1) (APG3PAT161)
   Glycerol 3-phosphate + Hexadecanoyl-phosphate (n-C16:1) -> 1-hexadec-9-enoyl-sn-glycerol 3-phosphate + H+ + Phosphate  (cytosol)
   Genes: WP_027456538.1

52. 1-hexadec-7-enoyl-sn-glycerol 3-phosphate O-acyltransferase (n-C16:1) (AGPAT161), EC 2.3.1.51
   1-hexadec-9-enoyl-sn-glycerol 3-phosphate + Cis-hexadec-9-enoyl-[acyl-carrier protein] (n-C16:1) -> Acyl carrier protein + 1,2-dihexadec-9-enoyl-sn-glycerol 3-phosphate  (cytosol)
   Genes: WP_027457621.1

53. CDP-diacylglycerol synthetase (n-C16:1) (DASYN161), EC 2.7.7.41
   CTP + H+ + 1,2-dihexadec-9-enoyl-sn-glycerol 3-phosphate -> CDP-1,2-dihexadec-9-enoylglycerol + Diphosphate  (cytosol)
   Genes: WP_027458604.1

54. Phosphatidylglycerol synthase (n-C16:1) (PGSA161), EC 2.7.8.5
   CDP-1,2-dihexadec-9-enoylglycerol + Glycerol 3-phosphate -> CMP + H+ + Phosphatidylglycerophosphate (dihexadec-9-enoyl, n-C16:1)  (cytosol)
   Genes: WP_027458495.1

55. Phosphatidylglycerol phosphate phosphatase (n-C16:1) (PGPP161), EC 3.1.3.27
   H2O + Phosphatidylglycerophosphate (dihexadec-9-enoyl, n-C16:1) -> Phosphatidylglycerol (dihexadec-9-enoyl, n-C16:1) + Phosphate  (cytosol)
   Genes: WP_027457379.1

56. Phosphatidylserine syntase (n-C16:1) (PSSA161), EC 2.7.8.8
   CDP-1,2-dihexadec-9-enoylglycerol + L-Serine -> CMP + H+ + Phosphatidylserine (dihexadec-9-enoyl, n-C16:1)  (cytosol)
   Genes: WP_027459066.1

57. Phosphatidylserine decarboxylase (n-C16:1) (PSD161), EC 4.1.1.65
   H+ + Phosphatidylserine (dihexadec-9-enoyl, n-C16:1) -> CO2 + Phosphatidylethanolamine (dihexadec-9enoyl, n-C16:1)  (cytosol)
   Genes: WP_027458080.1

58. Acylphosphatase (C16:1) (APH161)
   H2O + Hexadecanoyl-phosphate (n-C16:1) -> 2 H+ + Hexadecenoate (n-C16:1) + Phosphate  (cytosol)
   Genes: WP_027459010.1

59. 2-acyl-glycerophospho-ethanolamine acyltransferase (n-C16:1) (2AGPEAT161)
   2-Acyl-sn-glycero-3-phosphoethanolamine (n-C16:1) + ATP + Hexadecenoate (n-C16:1) -> AMP + Phosphatidylethanolamine (dihexadec-9enoyl, n-C16:1) + Diphosphate  (cytosol)
   Genes: WP_027456637.1

60. 2-acyl-glycerophospho-glycerol acyltransferase (n-C16:1) (2AGPGAT161)
   2-Acyl-sn-glycero-3-phosphoglycerol (n-C16:1) + ATP + Hexadecenoate (n-C16:1) -> AMP + Phosphatidylglycerol (dihexadec-9-enoyl, n-C16:1) + Diphosphate  (cytosol)
   Genes: WP_027456637.1

61. Acyl-(acyl carrier protein):phosphate acyltransferase (C18:0) (ACPPAT180)
   H+ + Octadecanoyl-ACP (n-C18:0ACP) + Phosphate -> Acyl carrier protein + Octadecanoyl-phosphate (n-C18:0)  (cytosol)
   Genes: WP_027458471.1 or (WP_027458471.1 and WP_027458475.1)

62. Acyl-phosphate:glycerol-3-phosphate acyltransferase (C18:0) (APG3PAT180)
   Glycerol 3-phosphate + Octadecanoyl-phosphate (n-C18:0) -> 1-octadecanoyl-sn-glycerol 3-phosphate + H+ + Phosphate  (cytosol)
   Genes: WP_027456538.1

63. 1-octadecanoyl-sn-glycerol 3-phosphate O-acyltransferase (n-C18:0) (AGPAT180), EC 2.3.1.51
   1-octadecanoyl-sn-glycerol 3-phosphate + Octadecanoyl-ACP (n-C18:0ACP) -> Acyl carrier protein + 1,2-dioctadecanoyl-sn-glycerol 3-phosphate  (cytosol)
   Genes: WP_027457621.1

64. CDP-diacylglycerol synthetase (n-C18:0) (DASYN180), EC 2.7.7.41
   CTP + H+ + 1,2-dioctadecanoyl-sn-glycerol 3-phosphate -> CDP-1,2-dioctadecanoylglycerol + Diphosphate  (cytosol)
   Genes: WP_027458604.1

65. Phosphatidylglycerol synthase (n-C18:0) (PGSA180), EC 2.7.8.5
   CDP-1,2-dioctadecanoylglycerol + Glycerol 3-phosphate -> CMP + H+ + Phosphatidylglycerophosphate (dioctadecanoyl, n-C18:0)  (cytosol)
   Genes: WP_027458495.1

66. Phosphatidylglycerol phosphate phosphatase (n-C18:0) (PGPP180), EC 3.1.3.27
   H2O + Phosphatidylglycerophosphate (dioctadecanoyl, n-C18:0) -> Phosphatidylglycerol (dioctadecanoyl, n-C18:0) + Phosphate  (cytosol)
   Genes: WP_027457379.1

67. Phosphatidylserine syntase (n-C18:0) (PSSA180), EC 2.7.8.8
   CDP-1,2-dioctadecanoylglycerol + L-Serine -> CMP + H+ + Phosphatidylserine (dioctadecanoyl, n-C18:0)  (cytosol)
   Genes: WP_027459066.1

68. Phosphatidylserine decarboxylase (n-C18:0) (PSD180), EC 4.1.1.65
   H+ + Phosphatidylserine (dioctadecanoyl, n-C18:0) -> CO2 + Phosphatidylethanolamine (dioctadecanoyl, n-C18:0)  (cytosol)
   Genes: WP_027458080.1

69. Phosphatidate phosphatase (n-C18:0) (PAPA180)
   H2O + 1,2-dioctadecanoyl-sn-glycerol 3-phosphate -> 1,2-Diacyl-sn-glycerol (dioctadecanoyl, n-C18:0) + Phosphate  (cytosol)

70. Diacylglycerol kinase (n-C18:0) (DAGK180)
   1,2-Diacyl-sn-glycerol (dioctadecanoyl, n-C18:0) + ATP -> ADP + H+ + 1,2-dioctadecanoyl-sn-glycerol 3-phosphate  (cytosol)
   Genes: WP_051452915.1

71. Acylphosphatase (C18:0) (APH180)
   H2O + Octadecanoyl-phosphate (n-C18:0) -> 2 H+ + Octadecanoate (n-C18:0) + Phosphate  (cytosol)
   Genes: WP_027459010.1

72. 2-acyl-glycerophospho-ethanolamine acyltransferase (n-C18:0) (2AGPEAT180), EC 2.3.1.40
   2-Acyl-sn-glycero-3-phosphoethanolamine (n-C18:0) + ATP + Octadecanoate (n-C18:0) -> AMP + Phosphatidylethanolamine (dioctadecanoyl, n-C18:0) + Diphosphate  (cytosol)
   Genes: WP_027456637.1

73. 2-acyl-glycerophospho-glycerol acyltransferase (n-C18:0) (2AGPGAT180)
   2-Acyl-sn-glycero-3-phosphoglycerol (n-C18:0) + ATP + Octadecanoate (n-C18:0) -> AMP + Phosphatidylglycerol (dioctadecanoyl, n-C18:0) + Diphosphate  (cytosol)
   Genes: WP_027456637.1

74. Acyl-(acyl carrier protein):phosphate acyltransferase (C18:1) (ACPPAT181)
   H+ + Cis-octadec-11-enoyl-[acyl-carrier protein] (n-C18:1) + Phosphate -> Acyl carrier protein + Octadecanoyl-phosphate (n-C18:1)  (cytosol)
   Genes: WP_027458471.1 or (WP_027458471.1 and WP_027458475.1)

75. Acyl-phosphate:glycerol-3-phosphate acyltransferase (C18:1) (APG3PAT181)
   Glycerol 3-phosphate + Octadecanoyl-phosphate (n-C18:1) -> 1-octadec-11-enoyl-sn-glycerol 3-phosphate + H+ + Phosphate  (cytosol)
   Genes: WP_027456538.1

76. 1-octadec-7-enoyl-sn-glycerol 3-phosphate O-acyltransferase (n-C18:1) (AGPAT181), EC 2.3.1.51
   1-octadec-11-enoyl-sn-glycerol 3-phosphate + Cis-octadec-11-enoyl-[acyl-carrier protein] (n-C18:1) -> Acyl carrier protein + 1,2-dioctadec-11-enoyl-sn-glycerol 3-phosphate  (cytosol)
   Genes: WP_027457621.1

77. CDP-diacylglycerol synthetase (n-C18:1) (DASYN181), EC 2.7.7.41
   CTP + H+ + 1,2-dioctadec-11-enoyl-sn-glycerol 3-phosphate -> CDP-1,2-dioctadec-11-enoylglycerol + Diphosphate  (cytosol)
   Genes: WP_027458604.1

78. Phosphatidylglycerol synthase (n-C18:1) (PGSA181), EC 2.7.8.5
   CDP-1,2-dioctadec-11-enoylglycerol + Glycerol 3-phosphate -> CMP + H+ + Phosphatidylglycerophosphate (dioctadec-11-enoyl, n-C18:1)  (cytosol)
   Genes: WP_027458495.1

79. Phosphatidylglycerol phosphate phosphatase (n-C18:1) (PGPP181), EC 3.1.3.27
   H2O + Phosphatidylglycerophosphate (dioctadec-11-enoyl, n-C18:1) -> Phosphatidylglycerol (dioctadec-11-enoyl, n-C18:1) + Phosphate  (cytosol)
   Genes: WP_027457379.1

80. Phosphatidylserine syntase (n-C18:1) (PSSA181), EC 2.7.8.8
   CDP-1,2-dioctadec-11-enoylglycerol + L-Serine -> CMP + H+ + Phosphatidylserine (dioctadec-11-enoyl, n-C18:1)  (cytosol)
   Genes: WP_027459066.1

81. Phosphatidylserine decarboxylase (n-C18:1) (PSD181), EC 4.1.1.65
   H+ + Phosphatidylserine (dioctadec-11-enoyl, n-C18:1) -> CO2 + Phosphatidylethanolamine (dioctadec-11-enoyl, n-C18:1)  (cytosol)
   Genes: WP_027458080.1

82. Acylphosphatase (C18:1) (APH181)
   H2O + Octadecanoyl-phosphate (n-C18:1) -> 2 H+ + Octadecenoate (n-C18:1) + Phosphate  (cytosol)
   Genes: WP_027459010.1

83. 2-acyl-glycerophospho-ethanolamine acyltransferase (n-C18:1) (2AGPEAT181)
   2-Acyl-sn-glycero-3-phosphoethanolamine (n-C18:1) + ATP + Octadecenoate (n-C18:1) -> AMP + Phosphatidylethanolamine (dioctadec-11-enoyl, n-C18:1) + Diphosphate  (cytosol)
   Genes: WP_027456637.1

84. 2-acyl-glycerophospho-glycerol acyltransferase (n-C18:1) (2AGPGAT181)
   2-Acyl-sn-glycero-3-phosphoglycerol (n-C18:1) + ATP + Octadecenoate (n-C18:1) -> AMP + Phosphatidylglycerol (dioctadec-11-enoyl, n-C18:1) + Diphosphate  (cytosol)
   Genes: WP_027456637.1

85. Diacylglycerol kinase (n-C16:0) (DAGK160), EC 2.7.1.107
   1,2-Diacyl-sn-glycerol (dihexadecanoyl, n-C16:0) + ATP -> ADP + H+ + 1,2-dihexadecanoyl-sn-glycerol 3-phosphate  (cytosol)
   Genes: WP_051452915.1

86. Diacylglycerol kinase (n-C16:1) (DAGK161)
   1,2-Diacyl-sn-glycerol (dihexadec-9-enoyl, n-C16:1) + ATP -> ADP + H+ + 1,2-dihexadec-9-enoyl-sn-glycerol 3-phosphate  (cytosol)
   Genes: WP_051452915.1

87. Diacylglycerol kinase (n-C18:1) (DAGK181)
   1,2-Diacyl-sn-glycerol (dioctadec-11-enoyl, n-C18:1) + ATP -> ADP + H+ + 1,2-dioctadec-11-enoyl-sn-glycerol 3-phosphate  (cytosol)
   Genes: WP_051452915.1

88. Glycerophosphodiester phosphodiesterase (Glycerophosphoethanolamine) (GPDDA2), EC 3.1.4.46
   Sn-Glycero-3-phosphoethanolamine + H2O -> Ethanolamine + Glycerol 3-phosphate + H+  (cytosol)
   Genes: WP_027459222.1

89. Glycerol-3-phosphate acyltransferase (C12:0) (G3PAT120), EC 2.3.1.15
   Dodecanoyl-ACP (n-C12:0ACP) + Glycerol 3-phosphate -> 1-dodecanoyl-sn-glycerol 3-phosphate + Acyl carrier protein  (cytosol)
   Genes: WP_027458471.1

90. Glycerol-3-phosphate acyltransferase (C14:0) (G3PAT140), EC 2.3.1.15
   Glycerol 3-phosphate + Myristoyl-ACP (n-C14:0ACP) -> 1-tetradecanoyl-sn-glycerol 3-phosphate + Acyl carrier protein  (cytosol)
   Genes: WP_027458471.1

91. Glycerol-3-phosphate acyltransferase (C16:0) (G3PAT160), EC 2.3.1.15
   Glycerol 3-phosphate + Palmitoyl-ACP (n-C16:0ACP) -> 1-hexadecanoyl-sn-glycerol 3-phosphate + Acyl carrier protein  (cytosol)
   Genes: WP_027458471.1

92. Glycerol-3-phosphate acyltransferase (C16:1) (G3PAT161), EC 2.3.1.15
   Glycerol 3-phosphate + Cis-hexadec-9-enoyl-[acyl-carrier protein] (n-C16:1) -> 1-hexadec-9-enoyl-sn-glycerol 3-phosphate + Acyl carrier protein  (cytosol)
   Genes: WP_027458471.1

93. Glycerol-3-phosphate acyltransferase (C18:0) (G3PAT180), EC 2.3.1.15
   Glycerol 3-phosphate + Octadecanoyl-ACP (n-C18:0ACP) -> 1-octadecanoyl-sn-glycerol 3-phosphate + Acyl carrier protein  (cytosol)
   Genes: WP_027458471.1

94. Glycerol-3-phosphate acyltransferase (C18:1) (G3PAT181), EC 2.3.1.15
   Glycerol 3-phosphate + Cis-octadec-11-enoyl-[acyl-carrier protein] (n-C18:1) -> 1-octadec-11-enoyl-sn-glycerol 3-phosphate + Acyl carrier protein  (cytosol)
   Genes: WP_027458471.1

95. Glycerol-3-phosphate dehydrogenase (NAD) (G3PD1), EC 1.1.1.94
   Glycerol 3-phosphate + NAD+ <-> Dihydroxyacetone phosphate + H+ + NADH  (cytosol)
   Genes: WP_027457549.1

96. Glycerol-3-phosphate dehydrogenase (NADP) (G3PD2_1), EC 1.1.1.94
   Dihydroxyacetone phosphate + H+ + NADPH -> Glycerol 3-phosphate + NADP+  (cytosol)
   Genes: WP_027457549.1

97. Glycerophosphodiester phosphodiesterase (Glycerophosphoglycerol) (GPDDA4), EC 3.1.4.46
   Glycerophosphoglycerol + H2O -> Glycerol + Glycerol 3-phosphate + H+  (cytosol)
   Genes: WP_027459222.1

98. Lysophospholipase L2 (2-acylglycerophosphotidate, n-C12:0) (LPLIPAL2A120), EC 3.1.1.5
   2-dodecanoyl-sn-glycerol 3-phosphate + H2O -> Dodecanoate (n-C12:0) + Glycerol 3-phosphate + 2 H+  (cytosol)